1-deoxy-D-xylulose 5-phosphate biosynthesis in Frateuria aurantia DSM 6220

Class: Metabolic intermediate biosynthesis. Proteins placed by automatic annotation (unreviewed entries).

Sub-pathway: 1-deoxy-D-xylulose 5-phosphate from D-glyceraldehyde 3-phosphate and pyruvate
Step 1 of 1: 1-deoxy-D-xylulose-5-phosphate synthase (EC 2.2.1.7). Genes: dxs (Fraau_2478, H8L6M3)
  D-glyceraldehyde 3-phosphate + pyruvate + H(+) = 1-deoxy-D-xylulose 5-phosphate + CO2 [RHEA:12605]
